A KEGG organism pathway
Organism: Veillonella nakazawae (Prokaryotes > Bacteria > other Bacillota > Veillonella)
The steps and any description are KEGG's general ones. This genome's genes are matched to them by orthology.
Only part of this genome's gene assignments is listed here.

[Reactions]
L-Glutamate <=> Ammonia + 2-Oxoglutarate. L-Glutamate + NAD+ + H2O <=> 2-Oxoglutarate + Ammonia + NADH + H+ (R00243, EC 1.4.1.3). Catalysed by glutamate dehydrogenase (NAD(P)+): gdhA (VEIT17_15230).
L-Glutamate <=> Ammonia + 2-Oxoglutarate. L-Glutamate + NADP+ + H2O <=> 2-Oxoglutarate + Ammonia + NADPH + H+ (R00248, EC 1.4.1.13, 1.4.1.3). Catalysed by glutamate dehydrogenase (NAD(P)+): gdhA; glutamate synthase (NADPH) large chain: VEIT17_16620; glutamate synthase (NADPH) small chain: VEIT17_17830.
L-Glutamine + 2-Oxoglutarate => L-Glutamate. 2 L-Glutamate + NADP+ <=> L-Glutamine + 2-Oxoglutarate + NADPH + H+ (R00114, EC 1.4.1.13). Catalysed by glutamate synthase (NADPH) large chain: VEIT17_16620; glutamate synthase (NADPH) small chain: VEIT17_17830.
L-Glutamate => L-Glutamine. ATP + L-Glutamate + Ammonia <=> ADP + Orthophosphate + L-Glutamine (R00253, EC 6.3.1.2). Catalysed by glutamine synthetase: glnA (VEIT17_09380).
L-Glutamine => Ammonia + L-Glutamate. L-Glutamine + H2O <=> L-Glutamate + Ammonia (R00256, EC 6.3.5.5). Catalysed by carbamoyl-phosphate synthase large subunit: carB (VEIT17_12520); carbamoyl-phosphate synthase small subunit: carA (VEIT17_12530).
L-Glutamine => Carbamoyl phosphate. 2 ATP + L-Glutamine + HCO3- + H2O <=> 2 ADP + Orthophosphate + L-Glutamate + Carbamoyl phosphate (R00575, EC 6.3.5.5). Catalysed by carbamoyl-phosphate synthase large subunit: carB; carbamoyl-phosphate synthase small subunit: carA.
2-Oxoglutaramate => 2-Oxoglutarate. 2-Oxoglutaramate + H2O <=> 2-Oxoglutarate + Ammonia (R00269, EC 3.5.1.3). Catalysed by omega-amidase: VEIT17_03840.
L-Glutamine => D-Glucosamine 6-phosphate. L-Glutamine + D-Fructose 6-phosphate <=> L-Glutamate + D-Glucosamine 6-phosphate (R00768, EC 2.6.1.16). Catalysed by glutamine---fructose-6-phosphate transaminase (isomerizing): VEIT17_02940.
L-Glutamine => 5-Phosphoribosylamine. 5-Phosphoribosylamine + Diphosphate + L-Glutamate <=> L-Glutamine + 5-Phospho-alpha-D-ribose 1-diphosphate + H2O (R01072, EC 2.4.2.14). Catalysed by amidophosphoribosyltransferase: VEIT17_03630.
2-Oxosuccinamate => Oxaloacetate. 2-Oxosuccinamate + H2O <=> Oxaloacetate + Ammonia (R00348, EC 3.5.1.3). Catalysed by omega-amidase: VEIT17_03840.
L-Aspartate <=> Oxaloacetate. L-Aspartate + 2-Oxoglutarate <=> Oxaloacetate + L-Glutamate (R00355, EC 2.6.1.1). Catalysed by aspartate aminotransferase: VEIT17_00670.
L-Asparagine => L-Aspartate. L-Asparagine + H2O <=> L-Aspartate + Ammonia (R00485, EC 3.5.1.1). Catalysed by L-asparaginase: ansB_1 (VEIT17_02690).
L-Aspartate => Fumarate. L-Aspartate <=> Fumarate + Ammonia (R00490, EC 4.3.1.1). Catalysed by aspartate ammonia-lyase: ansB_2 (VEIT17_14730).
L-Aspartate => N6-(1,2-Dicarboxyethyl)-AMP. GTP + IMP + L-Aspartate <=> GDP + Orthophosphate + N6-(1,2-Dicarboxyethyl)-AMP (R01135, EC 6.3.4.4). Catalysed by adenylosuccinate synthase: purA (VEIT17_18190).
N6-(1,2-Dicarboxyethyl)-AMP => Fumarate. N6-(1,2-Dicarboxyethyl)-AMP <=> Fumarate + AMP (R01083, EC 4.3.2.2). Catalysed by adenylosuccinate lyase: purB (VEIT17_18210).
L-Aspartate => N-Carbamoyl-L-aspartate. Carbamoyl phosphate + L-Aspartate <=> Orthophosphate + N-Carbamoyl-L-aspartate (R01397, EC 2.1.3.2). Catalysed by aspartate carbamoyltransferase catalytic subunit: pyrB (VEIT17_12550).
L-Aspartate => N-(L-Arginino)succinate. ATP + L-Citrulline + L-Aspartate <=> AMP + Diphosphate + N-(L-Arginino)succinate (R01954, EC 6.3.4.5). Catalysed by argininosuccinate synthase: argG (VEIT17_15660).
N-(L-Arginino)succinate => Fumarate. N-(L-Arginino)succinate <=> Fumarate + L-Arginine (R01086, EC 4.3.2.1). Catalysed by argininosuccinate lyase: argH (VEIT17_15650).

The pathway described above: Alanine, aspartate and glutamate metabolism - Veillonella nakazawae
KEGG pathway vnk00250
Class: Metabolism > Amino acid metabolism
